Organism: Ceratocystis fimbriata CBS 114723. Proteins placed by automatic annotation (unreviewed entries).

Sub-pathway: (R)-pantoate from 3-methyl-2-oxobutanoate
Step 1 of 2: 3-methyl-2-oxobutanoate hydroxymethyltransferase (EC 2.1.2.11). Genes: panB (CFIMG_001689RA, A0A2C5XER5)
  (6R)-5,10-methylene-5,6,7,8-tetrahydrofolate + 3-methyl-2-oxobutanoate + H2O = 2-dehydropantoate + (6S)-5,6,7,8-tetrahydrofolate [RHEA:11824]

Sub-pathway: (R)-pantothenate from (R)-pantoate and beta-alanine
Step 1 of 1: pantoate--beta-alanine ligase (AMP-forming) (EC 6.3.2.1). Genes: panC (CFIMG_001233RA, A0A2C5XD39)
  (R)-pantoate + beta-alanine + ATP = (R)-pantothenate + AMP + diphosphate + H(+) [RHEA:10912]

Pathway: (R)-pantothenate biosynthesis (cofactor biosynthesis) in Ceratocystis fimbriata CBS 114723.
